7-cyano-7-deazaguanine biosynthesis in Stieleria varia

Class: Purine metabolism. Proteins placed by automatic annotation (unreviewed entries).

Member: 6-carboxytetrahydropterin synthase (EC 4.1.2.50). Genes: Pla52n_66440 (A0A5C5ZVY6), Pla52n_53270 (A0A5C6A4Z3)
  7,8-dihydroneopterin 3'-triphosphate + H2O = 6-carboxy-5,6,7,8-tetrahydropterin + triphosphate + acetaldehyde + 2 H(+) [RHEA:27966]
Member: 7-carboxy-7-deazaguanine synthase (EC 4.3.99.3). Genes: queE (Pla52n_57010, A0A5C6A6A1)
  6-carboxy-5,6,7,8-tetrahydropterin + H(+) = 7-carboxy-7-carbaguanine + NH4(+) [RHEA:27974]
Member: 7-cyano-7-deazaguanine synthase (EC 6.3.4.20). Genes: queC_2 (Pla52n_41370, A0A5C6AMP6)
  7-carboxy-7-carbaguanine + NH4(+) + 2 ATP = 7-cyano-7-carbaguanine + 2 AMP + 2 diphosphate + 2 H(+) [RHEA:27982]
